A KEGG organism pathway
Organism: Anolis sagrei ordinatus (Brown anole) (Eukaryotes > Animals > Reptiles > Squamata)
Derived from the reference map by orthology, which does not show that the pathway is active here.

## Interactions and regulation (reference wiring, genes placed by orthology)
Key: -> activation, -| inhibition, => induced expression, =| repressed expression, --- binding, -+- dissociation, ..> indirect effect, -/- lost interaction, ... state change.
NECTIN2 group (NECTIN2, NECTIN1, NECTIN3, NECTIN4) --- NECTIN2 group
NECTIN2 group -> PARD3
NECTIN2 group ..> SRC
SRC -> FARP2 (phosphorylation)
SRC ..> RAC1/RAC2/RAC3
FARP2 -> CDC42
CDC42 -> WASL; WAS; IQGAP1
CDC42 ..> RAC1/RAC2/RAC3
WASL -> ACTG1 group (ACTG1, ACTRT3, ACTB, 132762478 [ACTB_G1], 132762480 [ACTB_G1], 132762481 [ACTB_G1], 132762738 [ACTB_G1], 132764636 [ACTB_G1], 132764637 [ACTB_G1], 132764638 [ACTB_G1])
ACTG1 group --- ACTN1/ACTN4; VCL; TJP1; CTNNA3/CTNNA2/CTNNA1
ACTN1/ACTN4 --- LMO7; SSX2IP/132765508 [SSX2IP]
LMO7 --- AFDN
AFDN --- NECTIN2 group
AFDN -> ACTG1 group
SSX2IP/132765508 [SSX2IP] --- AFDN
CTNNA3/CTNNA2/CTNNA1 --- ACTN1/ACTN4; VCL; CTNNB1
VCL --- SORBS1
SORBS1 --- AFDN
WAS -> ACTG1 group
IQGAP1 -> ACTG1 group
RAC1/RAC2/RAC3 -> IQGAP1; the complex of WASF2/WASF1 + BAIAP2/132777893 [BAIAP2]
the complex of WASF2/WASF1 + BAIAP2/132777893 [BAIAP2] -> ACTG1 group
CTNND1 -> RAC1 group (RAC1, CDC42, RAC2, RAC3)
RAC1 group -| IQGAP1
ACP1 -> CTNNB1 (dephosphorylation)
PTPRM -> CTNNB1; CTNND1 (dephosphorylation)
132783300 [CDH1] --- 132783300 [CDH1]; CTNNB1
CSNK2A1 group (CSNK2A1, CSNK2A2, 132775180 [CSNK2A], 132765225 [CSNK2B], 132765684 [CSNK2B]) -> CTNNB1 (phosphorylation)
RHOA/132767620 [RHOA] -> ACTG1 group
PTPRB -> CTNNB1 (dephosphorylation)
PTPRF -> CTNNB1 (dephosphorylation)
PTPN1 -> CTNNB1 (dephosphorylation)
PTPN6 -> CTNND1 (dephosphorylation)
PTPRJ -> CTNND1 (dephosphorylation)
CTNND1 -| RHOA/132767620 [RHOA]
TCF7 group (TCF7, TCF7L1, TCF7L2, LEF1) --- CTNNB1
IGF1R -| CTNNB1 (phosphorylation)
CTNNB1 -> CTNNB1
132783300 [CDH1] -+- 132783300 [CDH1]; CTNNB1
IQGAP1 -| CTNNB1
SRC -| CTNNB1 (phosphorylation)
YES1 -| CTNND1 (phosphorylation)
YES1 -> FYN/FGR; FER (phosphorylation)
FER -| CTNNB1; CTNND1 (phosphorylation)
FYN/FGR -| CTNNB1; CTNND1 (phosphorylation)
CTNNA3/CTNNA2/CTNNA1 -+- CTNNB1; ACTG1 group
CTNNA3/CTNNA2/CTNNA1 --- TJP1; AFDN
ACTG1 group --- AFDN
CDH5 --- CDH5
CDH5 --- CTNNB1
CTNNB1 --- CCM2
CCM2 --- PDCD10; SMURF2/SMURF1
SMURF2/SMURF1 -| RHOA/132767620 [RHOA] (ubiquitination)
RHOA/132767620 [RHOA] -> ROCK1/ROCK2
ROCK1/ROCK2 -> MYL2 group (MYL2, MYL5, MYL7, MYL9, MYL10, MYL11, 132774738 [MYL12]) (phosphorylation)
MET -| CTNND1; CTNNB1 (phosphorylation)
EGFR/ERBB2 -| CTNND1; CTNNB1 (phosphorylation)
EGFR/ERBB2 ..> MAPK3/MAPK1
MAPK3/MAPK1 ..> SNAI2
FGFR1 ..> SNAI1
TGFBR2/TGFBR1/132774781 [TGFBR2] ..> SNAI1; the complex of SMAD4 + SMAD3
HEG1 --- KRIT1
KRIT1 --- CCM2; RAP1A/RAP1B
RAP1A/RAP1B --- RADIL
ARHGAP29 -| RHOA/132767620 [RHOA]
MAP3K7 -> NLK/132777807 [NLK] (phosphorylation)

## Genes
CTNNB1 (132778597): catenin beta 1 [K02105]
TCF7 (132768881): transcription factor 7 isoform X1 [K02620]
CSNK2A1 (132773009): casein kinase II subunit alpha [K03097; EC 2.7.11.1]
132775180: casein kinase II subunit alpha-like [K03097; EC 2.7.11.1]
CSNK2A2 (132783001): casein kinase II subunit alpha' [K03097; EC 2.7.11.1]
132765225: casein kinase II subunit beta [K03115]
132765684: casein kinase II subunit beta-like [K03115]
PARD3 (132778954): partitioning defective 3 homolog isoform X1 [K04237]
RAP1A (132773551): ras-related protein Rap-1A [K04353]
EGFR (132778525): epidermal growth factor receptor [K04361; EC 2.7.10.1]
FGFR1 (132782814): fibroblast growth factor receptor 1 isoform X1 [K04362; EC 2.7.10.1]
MAPK3 (132777818): mitogen-activated protein kinase 3 [K04371; EC 2.7.11.24]
MAPK1 (132781607): mitogen-activated protein kinase 1 [K04371; EC 2.7.11.24]
132774781: TGF-beta receptor type-2-like isoform X1 [K04388; EC 2.7.11.30]
TGFBR2 (132778673): TGF-beta receptor type-2 [K04388; EC 2.7.11.30]
RAC1 (132782023): ras-related C3 botulinum toxin substrate 1 [K04392]
CDC42 (132764663): cell division control protein 42 homolog isoform X1 [K04393]
MAP3K7 (132760802): mitogen-activated protein kinase kinase kinase 7 isoform X1 [K04427; EC 2.7.11.25]
NLK (132763478): serine/threonine-protein kinase NLK isoform X1 [K04468; EC 2.7.11.24]
132777807: serine/threonine-protein kinase NLK2-like [K04468; EC 2.7.11.24]
TCF7L1 (132782760): transcription factor 7-like 1 [K04490]
TCF7L2 (132770959): transcription factor 7-like 2 isoform X1 [K04491]
LEF1 (132776935): lymphoid enhancer-binding factor 1 [K04492]
EP300 (132775978): histone acetyltransferase p300 [K04498; EC 2.3.1.48]
CREBBP (132782038): CREB-binding protein [K04498; EC 2.3.1.48]
SMAD4 (132766876): mothers against decapentaplegic homolog 4 [K04501]
132767620: Ras homolog gene family, member A [K04513]
RHOA (132769106): transforming protein RhoA [K04513]
ROCK1 (132774754): rho-associated protein kinase 1 isoform X1 [K04514; EC 2.7.11.39]
INSR (132780958): insulin receptor [K04527; EC 2.7.10.1]
TGFBR1 (132778483): TGF-beta receptor type-1 isoform X1 [K04674; EC 2.7.11.30]
SMURF2 (132767783): E3 ubiquitin-protein ligase SMURF2 [K04678; EC 2.3.2.26]
SMURF1 (132780009): E3 ubiquitin-protein ligase SMURF1 isoform X1 [K04678; EC 2.3.2.26]
ERBB2 (132778279): receptor tyrosine-protein kinase erbB-2 [K05083; EC 2.7.10.1]
IGF1R (132762556): insulin-like growth factor 1 receptor [K05087; EC 2.7.10.1]
MET (132776257): hepatocyte growth factor receptor [K05099; EC 2.7.10.1]
BAIAP2 (132768433): BAI1-associated protein 2 [K05627]
132777893: BAI1-associated protein 2 [K05627]
132783300: B-cadherin-like [K05689]
CTNND1 (132772720): catenin (cadherin-associated protein), delta 1 [K05690]
CTNNA3 (132771206): catenin alpha [K05691]
CTNNA2 (132777088): catenin alpha [K05691]
CTNNA1 (132781861): catenin alpha [K05691]
132762478: actin, cytoplasmic type 5 [K05692]
132762480: actin-like [K05692]
132762481: actin, clone 302-like isoform X1 [K05692]
132762738: actin, clone 302-like [K05692]
132764636: actin, clone 302-like [K05692]
132764637: actin, clone 302-like [K05692]
132764638: actin, clone 302-like [K05692]
ACTG1 (132768424): actin, cytoplasmic 2 [K05692]
ACTRT3 (132770522): actin-related protein T3 isoform X1 [K05692]
ACTB (132780002): actin, cytoplasmic 1 [K05692]
PTPRM (132774724): receptor-type tyrosine-protein phosphatase mu isoform X1 [K05693; EC 3.1.3.48]
PTPRB (132776160): receptor-type tyrosine-protein phosphatase beta isoform X1 [K05694; EC 3.1.3.48]
PTPRF (132773817): receptor-type tyrosine-protein phosphatase F isoform X1 [K05695; EC 3.1.3.48]
PTPN1 (132773138): tyrosine-protein phosphatase non-receptor type 1 isoform X1 [K05696; EC 3.1.3.48]
PTPN6 (132767528): tyrosine-protein phosphatase non-receptor type 6 isoform X1 [K05697; EC 3.1.3.48]
PTPRJ (132770866): receptor-type tyrosine-protein phosphatase eta [K05698; EC 3.1.3.48]
ACTN1 (132767304): actinin alpha 1/4 [K05699]
ACTN4 (132782175): actinin alpha 1/4 [K05699]
VCL (132771304): vinculin [K05700]
TJP1 (132762618): tight junction protein 1 [K05701]
AFDN (132761130): afadin [K05702]
FYN (132760877): tyrosine-protein kinase Fyn isoform X1 [K05703; EC 2.7.10.2]
FGR (132780600): tyrosine-protein kinase Fgr isoform X1 [K05703; EC 2.7.10.2]
SRC (132773197): proto-oncogene tyrosine-protein kinase Src isoform X1 [K05704; EC 2.7.10.2]
YES1 (132774746): tyrosine-protein kinase Yes [K05705; EC 2.7.10.2]
SNAI2 (132774811): zinc finger protein SNAI2 [K05706]
SNAI1 (132773141): zinc finger protein SNAI1 [K05707]
WAS (132767603): actin nucleation-promoting factor WAS [K05747]
WASF2 (132780651): WAS protein family, member 2 [K05748]
WASF1 (132760861): WAS protein family, member 1 [K05753]
NECTIN2 (132780564): nectin-2 [K06081]
NECTIN1 (132782825): nectin-1 isoform X1 [K06081]
FARP2 (132770721): FERM, RhoGEF and pleckstrin domain protein 2 [K06082]
LMO7 (132771431): LIM domain only protein 7 isoform X1 [K06084]
132765508: afadin- and alpha-actinin-binding protein-like [K06085]
SSX2IP (132774090): afadin- and alpha-actinin-binding protein isoform X1 [K06085]
SORBS1 (132771396): sorbin and SH3 domain containing protein 1 [K06086]
CDH5 (132783096): cadherin-5 [K06533]
NECTIN3 (132771995): nectin-3 isoform X1 [K06592]
NECTIN4 (132764036): poliovirus receptor-related 4 [K06593]
RAP1B (132776179): ras-related protein Rap-1b isoform X1 [K07836]
RAC2 (132775913): ras-related C3 botulinum toxin substrate 2 [K07860]
RAC3 (132768694): ras-related C3 botulinum toxin substrate 3 [K07861]
FER (132767193): tyrosine-protein kinase Fer isoform X1 [K08889; EC 2.7.10.2]
MYL2 (132781671): myosin regulatory light chain 2 [K10351]
MYL5 (132768100): myosin regulatory light chain 5 [K12753]
MYL7 (132782470): myosin regulatory light chain 7 [K12754]
MYL9 (132773228): myosin regulatory light chain 9 [K12755]
MYL10 (132763910): myosin regulatory light chain 10 [K12756]
132774738: myosin regulatory light chain 12 [K12757]
MYL11 (132777778): fast skeletal myosin light chain 2 [K12758]
ACP1 (132760688): low molecular weight phosphotyrosine protein phosphatase isoform X1 [K14394; EC 3.1.3.2, 3.1.3.48]
IQGAP1 (132762469): Ras GTPase-activating-like protein IQGAP1 [K16848]
ROCK2 (132782673): rho-associated protein kinase 2 [K17388; EC 2.7.11.39]
KRIT1 (132778858): Krev interaction trapped protein 1 [K17705]
PDCD10 (132770529): programmed cell death protein 10 [K18269]
ARHGAP29 (132774159): Rho GTPase-activating protein 29 [K20644]
SMAD3 (132762413): mothers against decapentaplegic homolog 3 [K23605]
WASL (132776285): actin nucleation-promoting factor WASL isoform X1 [K23612]
HEG1 (132774710): protein HEG [K24472]
CCM2 (132779070): cerebral cavernous malformations 2 [K26416]
RADIL (132782177): Ras-associating and dilute domain-containing protein [K26418]

The pathway described above: Adherens junction - Anolis sagrei ordinatus (Brown anole)
KEGG pathway asao04520
Class: Cellular Processes > Cellular community - eukaryotes
